Clusters of the STRING functional association network
Organism: Alloalcanivorax xenomutans
Each line gives the genes, then the name.

P40_06790, P40_07600, P40_13525, P40_13530, P40_15820 -> Thiolase, N-terminal domain
P40_00600, P40_00605, P40_00610, P40_00615, P40_15700 -> alpha-Linolenic acid metabolism, and Acyl-CoA dehydrogenase, C-terminal domain
P40_01845, P40_06450, P40_07935, P40_07980, P40_09680, P40_14480, P40_20545 -> Caprolactam degradation, and enoyl-CoA hydratase activity
P40_13060, P40_13065, P40_13070, P40_20940, P40_20945, P40_21615 -> Mixed, incl. Electron transfer flavoprotein domain, and Valine catabolic process
P40_07605, P40_07610, P40_07615, P40_07620, P40_07925, P40_07930, P40_07940, P40_07945, P40_12600, P40_12605, P40_12610, P40_12615, fabG-2, P40_13455, P40_13460, P40_13465, P40_20250, P40_20435, P40_20440 -> Mixed, incl. Acyl-CoA dehydrogenase, C-terminal domain, and enoyl-CoA hydratase activity
P40_07605, P40_07610, P40_07615, P40_07620, P40_12600, P40_12605, P40_12610, P40_12615, P40_13455, P40_13460, P40_13465, P40_20435, P40_20440 -> Acyl-CoA dehydrogenase, C-terminal domain, and enoyl-CoA hydratase activity
P40_13455, P40_13460, P40_13465, P40_20435, P40_20440 -> Acyl-CoA dehydrogenase, C-terminal domain, and Acyl-CoA dehydrogenase, C-terminal domain
P40_07925, P40_07930, P40_07940, P40_07945, fabG-2, P40_20250 -> Mixed, incl. 3-hydroxyacyl-CoA dehydrogenase activity, and Fatty acid biosynthesis
P40_00470, P40_03310, P40_09020, P40_09455, P40_11870, P40_15630 -> Acetyl-coenzyme A synthetase N-terminus, and Synthesis and degradation of ketone bodies
P40_08280, P40_08285, P40_08290, P40_09660, P40_09665, P40_09670, P40_09675, P40_09685, P40_11630, P40_11635, P40_11640, P40_11650, P40_11655, P40_11660 -> Mixed, incl. Sterol catabolic process, and Thiolase, C-terminal domain
P40_11630, P40_11635, P40_11640, P40_11650, P40_11655, P40_11660 -> Mixed, incl. Sterol catabolic process, and Acyl-CoA dehydrogenase, C-terminal domain
P40_09660, P40_09665, P40_09670, P40_09675, P40_09685 -> Mixed, incl. Sterol catabolic process, and Thiolase, C-terminal domain
P40_04480, P40_20500, P40_20505, P40_20510, P40_20520, P40_20525, P40_20535, P40_20540, P40_20550, P40_20555, P40_20560 -> Mixed, incl. enoyl-CoA hydratase activity, and Nitroreductase family
P40_20500, P40_20505, P40_20510, P40_20520, P40_20525 -> enoyl-CoA hydratase activity, and Enoyl-CoA hydratase/isomerase
P40_02225, P40_02245, P40_02265, P40_02270, P40_02625, P40_08535, P40_08540, P40_08545, P40_08550, P40_08555 -> Geraniol degradation
P40_02265, P40_02270, P40_08540, P40_08545, P40_08555 -> methylcrotonoyl-CoA carboxylase complex
P40_05000, P40_07630, P40_07635, P40_07640, P40_07645, P40_07650, P40_07655, P40_07660, P40_07785, P40_09615, P40_09625, P40_11990, P40_12000, P40_12005, P40_12010, P40_12015, P40_16635, P40_19175, P40_19180, P40_19185, P40_19190, P40_21420 -> Mixed, incl. Leucine catabolic process, and Acyl-CoA dehydrogenase, C-terminal domain
P40_07630, P40_07635, P40_07640, P40_07645, P40_07650, P40_07655, P40_07660, P40_07785, P40_09615, P40_09625, P40_16635, P40_19175, P40_19180, P40_19185, P40_19190 -> Mixed, incl. Leucine catabolic process, and Acyl-CoA dehydrogenase, C-terminal domain
P40_07785, P40_09615, P40_09625, P40_16635, P40_19175, P40_19180, P40_19185, P40_19190 -> Mixed, incl. Leucine catabolic process, and Acetylation
P40_07630, P40_07635, P40_07640, P40_07645, P40_07650, P40_07655, P40_07660 -> Mixed, incl. NADP oxidoreductase coenzyme F420-dependent, and Phosphoglycerate mutase family
P40_11990, P40_12000, P40_12005, P40_12010, P40_12015 -> Mixed, incl. Phosphotransferase enzyme family, and Steroid metabolic process
P40_11845, P40_11850, P40_11855, P40_11860, P40_11865 -> methylcrotonoyl-CoA carboxylase complex, and Helix_turn_helix, mercury resistance
P40_08960, P40_08965, P40_08970, P40_08975, P40_08980 -> Mixed, incl. Regulation of DNA-binding transcription factor activity, and MaoC like domain
P40_09630, P40_09635, P40_09640, P40_09645, P40_09650, P40_11585, P40_11590, P40_11595, P40_11600, P40_11605, P40_11610, P40_11615, P40_11620 -> Mixed, incl. Oxo-acid-lyase activity, and MmgE/PrpD N-terminal domain
P40_09630, P40_09635, P40_09650, P40_11605, P40_11615 -> C5-Branched dibasic acid metabolism
P40_11590, P40_11595, P40_11600, P40_11610, P40_11620 -> Citrate (pro-3S)-lyase activity, and MmgE/PrpD N-terminal domain
rph, P40_02140, P40_03710, P40_05295, P40_06895, P40_09430, P40_11745, P40_12050, P40_13240, P40_13925, P40_18645, P40_21635 -> RNA degradation, and Helicase associated domain (HA2)  Add an annotation
P40_09570, P40_11260, P40_20040, P40_20045, P40_20060, P40_20070 -> Mixed, incl. Poly-hydroxybutyrate metabolic process, and Fatty acid synthase complex
rph, P40_03710, P40_13240, P40_13925, P40_18645 -> 3 exoribonuclease family, domain 2, and Exoribonuclease activity
P40_10355, P40_10385, P40_10390, P40_10395, P40_10400, P40_10405, P40_10410, P40_10415, P40_10420, P40_15785, P40_19695 -> Mixed, incl. Secondary metabolic process, and Shikimate kinase
P40_10385, P40_10390, P40_10395, P40_10400, P40_10405 -> Mixed, incl. Molybdopterin cofactor binding, and Secondary metabolite biosynthetic process
P40_03870, paaB, P40_03880, P40_03885, P40_03890, P40_03895, P40_03985, P40_03990, P40_03995, P40_04005, P40_04550, P40_04555, P40_04560, P40_04565, P40_05505 -> Phenylacetate catabolic process, and Carboxymuconolactone decarboxylase family
P40_03870, paaB, P40_03880, P40_03885, P40_03890, P40_03895, P40_03990, P40_03995, P40_04005, P40_05505 -> Phenylacetate catabolic process
P40_03870, paaB, P40_03880, P40_03885, P40_03890 -> Phenylacetic acid catabolic protein, and Metallochaperone activity
P40_00780, P40_01460, P40_02325, P40_02385, P40_02575, P40_03230, P40_03945, P40_04030, P40_04300, P40_04505, P40_04570, P40_05160, P40_05425, P40_05430, P40_05510, P40_05515, P40_05520, P40_07545, P40_07685, P40_07775, P40_07780, P40_08510, P40_08825, P40_09590, P40_09620, P40_10860, P40_11565, P40_11810, P40_11945, P40_11950, P40_11995, P40_12530, P40_12855, P40_12875, P40_12880, P40_12890, P40_13660, P40_14365, P40_14790, P40_15215, P40_15525, P40_15815, P40_16230, P40_17745, P40_18045, P40_18115, P40_19110, P40_19350, P40_19355, P40_19660, P40_19900, P40_20380, P40_20475, P40_20485, P40_21090 -> Mixed, incl. KR domain, and STAS domain
P40_00780, P40_01460, P40_02325, P40_02385, P40_02575, P40_03945, P40_04030, P40_04300, P40_04505, P40_04570, P40_05160, P40_05425, P40_05430, P40_05510, P40_05515, P40_05520, P40_07685, P40_07775, P40_07780, P40_08510, P40_08825, P40_09590, P40_09620, P40_10860, P40_11565, P40_11810, P40_11945, P40_11950, P40_11995, P40_12530, P40_12855, P40_14365, P40_14790, P40_15215, P40_15525, P40_16230, P40_17745, P40_18115, P40_19110, P40_19350, P40_19355, P40_19900, P40_20380, P40_20475, P40_20485, P40_21090 -> Mixed, incl. KR domain, and STAS domain
P40_00780, P40_02325, P40_02385, P40_02575, P40_03945, P40_04030, P40_04300, P40_04505, P40_04570, P40_05160, P40_05425, P40_05430, P40_08510, P40_08825, P40_09590, P40_09620, P40_10860, P40_11565, P40_11810, P40_11945, P40_11950, P40_11995, P40_12530, P40_12855, P40_14365, P40_14790, P40_15215, P40_15525, P40_16230, P40_17745, P40_18115, P40_19110, P40_19350, P40_19355, P40_19900, P40_20380, P40_20475, P40_20485, P40_21090 -> Mixed, incl. KR domain, and STAS domain
P40_02325, P40_02385, P40_02575, P40_03945, P40_04030, P40_04300, P40_04505, P40_04570, P40_05160, P40_05425, P40_05430, P40_08510, P40_08825, P40_09590, P40_09620, P40_10860, P40_11565, P40_11945, P40_11950, P40_11995, P40_12530, P40_12855, P40_14365, P40_14790, P40_15215, P40_16230, P40_17745, P40_18115, P40_19110, P40_19350, P40_19355, P40_19900, P40_20380 -> Mixed, incl. KR domain, and STAS domain
P40_02385, P40_02575, P40_03945, P40_04030, P40_04300, P40_04505, P40_04570, P40_05160, P40_08510, P40_09590, P40_09620, P40_11565, P40_11945, P40_11950, P40_11995, P40_12530, P40_12855, P40_15215, P40_16230, P40_17745, P40_18115, P40_19110, P40_19900, P40_20380 -> KR domain, and STAS domain
P40_02385, P40_04300, P40_09620, P40_11565, P40_11995, P40_12530, P40_12855, P40_15215, P40_16230, P40_19900 -> Sulfatase, and KR domain
